Pathway: Cell cycle - yeast - Komagataella phaffii
KEGG pathway ppa04111
Organism: Komagataella phaffii (Eukaryotes > Fungi > Ascomycetes > Pichiomycetes)
Genes are placed on KEGG's reference pathway by orthology. The organism may not use every step.
Class: Cellular Processes > Cell growth and death

Mitotic cell cycle progression is accomplished through a reproducible sequence of events, DNA replication (S phase) and mitosis (M phase) separated temporally by gaps (G1 and G2 phases). G1, S, and G2 phases are collectively known as interphase. In yeast Cdc28 is the catalytic subunit of the cyclin-dependent kinase (CDK). At G1 phase Cdc28 associates with G1-cyclins Cln1 to Cln3, while B-type cyclins Clb1 to Clb6 regulate Cdc28 during S, G2, and M phases. Cln3/Cdc28 activity is required for cells to pass through 'start', the commitment point in G1. When Cln3/Cdc28 accumulates more than a certain threshold, SBF (Swi4/Swi6) and MBF (Mbp1/Swi6) are activated, promoting transcription of Cln1, Cln2, and other genes required for S-phase progression. Cln1 and Cln2 interacting with Cdc28 promote activation of B-type cyclin associated CDK, which drives DNA replication and entry into mitosis. Specifically, Cdc28 association with Clb2 and Clb1 promotes entry into mitosis. Cells suffering from DNA damage, spindle misorientation, or spindle assembly defect do not undergo the metaphase-anaphase transition for chromosome segregation and fail to exit from mitosis. The spindle assembly checkpoint activates Mad2, which in turn prevents chromosome segregation by inhibiting degradation of the securin Pds1. Moreover, Pds1 is phosphorylated and stabilized in response to DNA damage in a Chk1-dependent manner. The spindle checkpoint is also involved in the Cdc14 release from the nucleolus. Cdc14 dephosphorylates Swi5, Sic1, and Cdh1, leading to inhibition of Cdc28 and degradation of cyclin required for mitotic exit.

## Interactions and regulation (reference wiring, genes placed by orthology)
The complex of PAS_FragB_0028 [DDC1] + PAS_chr3_0565 [MEC3] + PAS_chr3_0587 [HRAD1] binds PAS_chr2-1_0061 [HRAD17].
The complex of PAS_FragB_0028 [DDC1] + PAS_chr3_0565 [MEC3] + PAS_chr3_0587 [HRAD1] activates PAS_chr2-2_0297 [MEC1].
PAS_chr2-1_0061 [HRAD17] activates PAS_chr2-2_0297 [MEC1].
PAS_chr3_0968 [MCM1] induces expression of PAS_chr1-4_0054 [CLN3].
PAS_chr3_0968 [MCM1] binds PAS_chr2-1_0784 [YOX1].
PAS_chr2-1_0784 [YOX1] represses expression of PAS_chr1-4_0054 [CLN3].
The complex of PAS_chr4_0634 [SWI6] + PAS_chr1-3_0098 [SWI4] induces expression of PAS_FragB_0046 [CLN2].
The complex of PAS_chr4_0634 [SWI6] + PAS_chr1-3_0098 [SWI4] represses expression of PAS_chr2-1_0784 [YOX1].
PAS_chr2-1_0872 [ERK]/PAS_chr4_0530 [ERK] activates PAS_chr1-3_0307 [FAR1] by phosphorylation.
PAS_chr1-3_0307 [FAR1] inhibits the complex of PAS_chr4_0950 [CDC28] + PAS_FragB_0046 [CLN2].
The complex of PAS_chr4_0950 [CDC28] + PAS_FragB_0046 [CLN2] activates PAS_chr4_0634 [SWI6] by phosphorylation.
The complex of PAS_chr3_1258 [SKP1]/PAS_chr1-1_0312 [CUL1]/PAS_chr4_0436 [RBX1] + PAS_chr2-1_0666 [CDC4] inhibits PAS_chr1-3_0307 [FAR1] and PAS_chr3_0599 [CDC6] by ubiquitination.
PAS_chr3_0599 [CDC6] binds PAS_chr4_0526 [ORC1] group (PAS_chr4_0526 [ORC1], PAS_chr3_0941 [ORC2], PAS_chr2-1_0570 [ORC4], PAS_chr1-3_0084 [ORC5], PAS_chr3_1239 [ORC6]).
PAS_chr4_0526 [ORC1] group binds PAS_chr2-2_0339 [MCM5] group (PAS_chr2-2_0339 [MCM5], PAS_chr4_0891 [MCM7], PAS_chr1-4_0142 [MCM4], PAS_chr4_0223 [MCM2], PAS_chr2-1_0149 [MCM3], PAS_chr1-4_0360 [MCM6]).
The complex of PAS_chr3_1258 [SKP1]/PAS_chr1-1_0312 [CUL1]/PAS_chr4_0436 [RBX1] + PAS_chr4_0769 [GRR1] inhibits PAS_FragB_0046 [CLN2] by ubiquitination.
PAS_chr2-1_0515 [BUB3] activates PAS_chr2-1_0515 [BUB3].
PAS_chr2-1_0515 [BUB3] inhibits PAS_chr1-4_0020 [APC1] group (PAS_chr1-4_0020 [APC1], PAS_chr2-1_0604 [APC2], PAS_chr1-3_0148 [APC3], PAS_chr3_0477 [APC4], PAS_chr1-4_0197 [APC6], PAS_chr3_1078 [APC8], PAS_chr3_1218 [APC10], PAS_chr3_0293 [APC11]).
PAS_chr1-4_0020 [APC1] group inhibits PAS_chr2-2_0495 [CDH1] by ubiquitination.
The complex of PAS_chr1-1_0336 [LCD1] + PAS_chr2-2_0297 [MEC1] activates PAS_chr3_0395 [RAD9], PAS_chr1-1_0329 [MRC1], PAS_chr3_1254 [RAD53] and PAS_chr4_0585 [CHEK1] by phosphorylation.
PAS_chr3_0395 [RAD9] activates PAS_chr3_1254 [RAD53].
PAS_chr3_0395 [RAD9] indirectly activates PAS_chr4_0585 [CHEK1].
PAS_chr3_1254 [RAD53] activates PAS_chr2-2_0040 [CHEK2] by phosphorylation.
PAS_chr2-2_0040 [CHEK2] inhibits PAS_chr2-2_0153 [RFX1_2_3], PAS_chr2-1_0762 [SSN6] and PAS_chr3_1001 [TUP1].
PAS_chr1-1_0329 [MRC1] activates PAS_chr3_1254 [RAD53].
The complex of PAS_chr4_0950 [CDC28] + PAS_chr1-4_0054 [CLN3] activates PAS_chr4_0634 [SWI6] by phosphorylation.
The complex of PAS_chr4_0950 [CDC28] + PAS_chr1-4_0054 [CLN3] acts indirectly on the complex of PAS_chr3_0214 [PHO85] + PAS_chr2-1_0092 [PCL1]/PAS_FragD_0025 [PCL2_9].
PAS_chr4_0950 [CDC28] activates PAS_chr3_0599 [CDC6] by phosphorylation.
PAS_chr1-4_0363 [CAK1] activates the complex of PAS_chr4_0950 [CDC28] + PAS_chr2-1_0102 [CLB2] by phosphorylation.
PAS_chr1-1_0273 [MIH1] activates PAS_chr4_0950 [CDC28] by dephosphorylation.
PAS_chr2-2_0298 [CKS1] binds PAS_chr4_0950 [CDC28].
PAS_chr1-4_0541 [ESP1] inhibits the complex of PAS_chr2-2_0306 [SMC3] + PAS_chr2-1_0082 [SMC1] + PAS_chr4_0641 [SCC1] + PAS_chr3_0540 [STAG1_2].
PAS_chr3_0243 [CDC5] inhibits PAS_chr1-3_0065 [BUB2] by phosphorylation.
PAS_chr1-3_0065 [BUB2] inhibits PAS_chr4_0525 [TEM1].
PAS_chr4_0525 [TEM1] activates PAS_chr3_1061 [CDC15].
PAS_chr3_1061 [CDC15] activates PAS_chr3_0752 [DBF2] by phosphorylation.
PAS_chr3_0758 [LTE1] activates PAS_chr4_0525 [TEM1].
PAS_c121_0015 [PHO81] inhibits PAS_chr3_0214 [PHO85].
PAS_c121_0015 [PHO81] is linked to Orthophosphate (relation type not given).
PAS_chr1-1_0376 [CDC45] binds PAS_chr2-2_0339 [MCM5] group.
The complex of PAS_chr1-3_0050 [DBF4] + PAS_chr1-4_0192 [CDC7] activates PAS_chr2-2_0339 [MCM5] group by phosphorylation.
The complex of PAS_chr3_1258 [SKP1]/PAS_chr1-1_0312 [CUL1]/PAS_chr4_0436 [RBX1] + PAS_chr3_0594 [MET30] inhibits PAS_chr3_0624 [SWE1] by ubiquitination.
PAS_chr3_0624 [SWE1] inhibits the complex of PAS_chr4_0950 [CDC28] + PAS_chr2-1_0102 [CLB2] by phosphorylation.
PAS_chr2-2_0491 [PRMT5] inhibits PAS_chr3_0624 [SWE1] by phosphorylation.
PAS_chr1-1_0340 [GIN4] inhibits PAS_chr3_0624 [SWE1] by phosphorylation.
The complex of PAS_chr1-4_0020 [APC1] group + PAS_chr2-2_0495 [CDH1] inhibits PAS_chr3_0243 [CDC5] and PAS_chr2-1_0102 [CLB2] by ubiquitination.
PAS_chr3_0243 [CDC5] inhibits PAS_chr3_0624 [SWE1] by phosphorylation.
The complex of PAS_chr3_0752 [DBF2] + PAS_chr1-4_0419 [MOB1] activates PAS_chr1-4_0081 [CDC14] by phosphorylation.
PAS_chr1-4_0081 [CDC14] activates PAS_chr2-2_0495 [CDH1] by dephosphorylation.

## Genes
PAS_chr1-4_0054: G1 cyclin involved in cell cycle progression [K06646]
PAS_chr4_0950: hypothetical protein [K04563; EC 2.7.11.22]
PAS_chr1-3_0098: DNA binding component of the SBF complex (Swi4p-Swi6p), a transcriptional activator [K06649]
PAS_chr4_0634: Transcription cofactor, forms complexes with DNA-binding proteins Swi4p and Mbp1p [K06648]
PAS_FragB_0046: G1/S-specific cyclin [K06650]
PAS_chr2-1_0508: Transcription factor involved in regulation of cell cycle progression from G1 to S phase [K06647]
PAS_chr3_0599: Essential ATP-binding protein required for DNA replication, component of the pre-replicative complex [K02213]
PAS_chr4_0526: Largest subunit of the origin recognition complex [K02603]
PAS_chr3_0941: Subunit of the origin recognition complex, which directs DNA replication [K02604]
PAS_chr2-1_0570: Subunit of the origin recognition complex [K02606]
PAS_chr1-3_0084: Subunit of the origin recognition complex [K02607]
PAS_chr3_1239: hypothetical protein [K02608]
PAS_chr4_0223: Protein involved in DNA replication [K02540; EC 5.6.2.3]
PAS_chr2-1_0149: Protein involved in DNA replication [K02541; EC 5.6.2.3]
PAS_chr1-4_0142: Essential helicase component of heterohexameric MCM2-7 complexes [K02212; EC 5.6.2.3]
PAS_chr2-2_0339: Component of the hexameric MCM complex [K02209; EC 5.6.2.3]
PAS_chr1-4_0360: Protein involved in DNA replication [K02542; EC 5.6.2.3]
PAS_chr4_0891: DNA replication licensing factor [K02210; EC 5.6.2.3]
PAS_chr1-4_0192: DDK (Dbf4-dependent kinase) catalytic subunit [K02214; EC 2.7.11.1]
PAS_chr1-3_0050: Regulatory subunit of Cdc7p-Dbf4p kinase complex [K02309]
PAS_chr1-1_0376: DNA replication initiation factor [K06628]
PAS_chr3_0968: Transcription factor involved in cell-type-specific transcription and pheromone response [K12412]
PAS_chr2-1_0784: Homeodomain-containing transcriptional repressor [K12411]
PAS_chr2-1_0872: hypothetical protein [K04371; EC 2.7.11.24]
PAS_chr4_0530: Cytosolic aspartate aminotransferase, involved in nitrogen metabolism [K04371; EC 2.7.11.24]
PAS_chr1-3_0307: hypothetical protein [K06652]
PAS_chr1-4_0020: Largest subunit of the Anaphase-Promoting Complex/Cyclosome (APC/C) [K03348]
PAS_chr2-1_0604: Subunit of the Anaphase-Promoting Complex/Cyclosome (APC/C) [K03349]
PAS_chr1-3_0148: Subunit of the Anaphase-Promoting Complex/Cyclosome (APC/C) [K03350]
PAS_chr3_0477: hypothetical protein [K03351]
PAS_chr1-4_0197: Subunit of the anaphase-promoting complex/cyclosome (APC/C) [K03353]
PAS_chr3_1078: Subunit of the anaphase-promoting complex/cyclosome (APC/C) [K03355]
PAS_chr3_1218: hypothetical protein [K03357]
PAS_chr3_0293: Catalytic core subunit of the Anaphase-Promoting Complex/Cyclosome (APC/C) [K03358]
PAS_chr3_1258: hypothetical protein [K03094]
PAS_chr1-1_0312: Cullin, structural protein of SCF complexes, involved in ubiquination [K03347]
PAS_chr4_0436: RING finger containing subunit of Skp1-Cullin-F-box ubiquitin protein ligases (SCF) [K03868; EC 2.3.2.32]
PAS_chr4_0769: F-box protein component of the SCF ubiquitin-ligase complex [K03360]
PAS_chr2-1_0666: F-box protein required for G1/S and G2/M transition [K03361]
PAS_chr2-1_0092: Pho85 cyclin of the Pcl1,2-like subfamily, involved in entry into the mitotic cell cycle and regulat [K06656]
PAS_FragD_0025: G1 cyclin, associates with Pho85p cyclin-dependent kinase (Cdk) [K06657]
PAS_chr3_0214: Cyclin-dependent kinase [K06655; EC 2.7.11.22]
PAS_c121_0015: hypothetical protein [K06653]
PAS_chr2-2_0043: Homeobox transcription factor [K02646]
PAS_chr4_0604: B-type cyclin involved in cell cycle progression [K06659]
PAS_chr3_0459: Dual-specificity kinase [K08866; EC 2.7.12.1]
PAS_chr2-1_0416: Protein kinase that forms a complex with Mad1p and Bub3p [K02178; EC 2.7.11.1]
PAS_chr2-1_0515: Kinetochore checkpoint WD40 repeat protein [K02180]
PAS_chr4_0129: hypothetical protein [K02307]
PAS_chr4_0585: Serine/threonine kinase and DNA damage checkpoint effector [K02216; EC 2.7.11.1]
PAS_chr1-4_0541: Separase, a caspase-like cysteine proteas [K02365; EC 3.4.22.49]
PAS_chr2-1_0831: hypothetical protein [K04354]
PAS_chr1-1_0307: Catalytic subunit of protein phosphatase 2A, functionally redundant with Pph22p [K04382; EC 3.1.3.16]
PAS_chr4_0494: Regulatory subunit A of the heterotrimeric protein phosphatase 2A [K03456]
PAS_chr3_0243: Polo-like kinase with similarity to Xenopus Plx1 and S. pombe Plo1p [K06660; EC 2.7.11.21]
PAS_chr1-3_0065: Mitotic exit network regulator, forms GTPase-activating Bfa1p-Bub2p complex [K02179]
PAS_chr3_0758: Putative GDP/GTP exchange factor required for mitotic exit at low temperatures [K06681]
PAS_chr4_0525: GTP-binding protein of the ras superfamily involved in termination of M-phase [K06682]
PAS_chr3_1061: Protein kinase of the Mitotic Exit Network [K06683; EC 2.7.11.1]
PAS_chr3_0752: Ser/Thr kinase involved in transcription and stress response [K06684; EC 2.7.11.-]
PAS_chr1-4_0419: Component of the mitotic exit network [K06685]
PAS_chr1-4_0081: Protein phosphatase required for mitotic exit [K06639; EC 3.1.3.16, 3.1.3.48]
PAS_chr2-2_0495: hypothetical protein [K03364]
PAS_chr2-1_0102: B-type cyclin involved in cell cycle progression [K23469]
PAS_chr1-1_0273: Protein tyrosine phosphatase involved in cell cycle control [K02555; EC 3.1.3.48]
PAS_chr1-4_0363: Cyclin-dependent kinase-activating kinase required for passage through the cell cycle [K06667; EC 2.7.11.22]
PAS_chr2-2_0298: Cyclin-dependent protein kinase regulatory subunit and adaptor [K02219]
PAS_chr3_0624: Protein kinase that regulates the G2/M transition by inhibition of Cdc28p kinase activity [K03114; EC 2.7.11.1]
PAS_chr3_0594: F-box protein containing five copies of the WD40 motif, controls cell cycle function [K10259]
PAS_chr2-2_0491: hypothetical protein [K02516; EC 2.1.1.320]
PAS_chr1-1_0340: Protein kinase involved in bud growth and assembly of the septin ring [K06668; EC 2.7.11.-]
PAS_chr3_0565: hypothetical protein [K02544]
PAS_FragB_0028: hypothetical protein [K06663]
PAS_chr3_0587: Checkpoint protein, involved in the activation of the DNA damage and meiotic pachytene checkpoints [K02830; EC 3.1.11.2]
PAS_chr2-1_0061: Checkpoint protein, involved in the activation of the DNA damage and meiotic pachytene checkpoints [K06662]
PAS_chr2-2_0297: Genome integrity checkpoint protein and PI kinase superfamily member [K02543]
PAS_chr1-1_0336: hypothetical protein [K12578]
PAS_chr3_0395: hypothetical protein [K06661]
PAS_chr1-1_0329: hypothetical protein [K11272]
PAS_chr3_1254: hypothetical protein [K02831; EC 2.7.11.-]
PAS_chr2-2_0040: Cell-cycle checkpoint serine-threonine kinase [K06641; EC 2.7.11.1]
PAS_chr2-2_0153: Major transcriptional repressor of DNA-damage-regulated genes [K09173]
PAS_chr2-1_0762: General transcriptional co-repressor, acts together with Tup1p [K06665]
PAS_chr3_1001: General repressor of transcription, forms complex with Cyc8p [K06666]
PAS_chr2-1_0082: Subunit of the multiprotein cohesin complex, essential protein involved in chromosome segregation an [K06636]
PAS_chr2-2_0306: Subunit of the multiprotein cohesin complex required for sister chromatid cohesion in mitotic cells [K06669]
PAS_chr4_0641: Essential protein required for sister chromatid cohesion in mitosis and meiosis [K06670]
PAS_chr3_0540: Subunit of the cohesin complex [K06671]
PAS_chr3_1186: hypothetical protein [K06672]
PAS_chr4_0109: Component of the condensin complex, essential SMC chromosomal ATPase family member [K06674]
PAS_chr2-2_0416: Subunit of the condensin complex, which reorganizes chromosomes during cell division [K06675]
PAS_chr2-1_0367: Essential protein required for chromosome condensation [K06676]
PAS_chr3_0265: Non-SMC subunit of the condensin complex (Smc2p-Smc4p-Ycs4p-Brn1p-Ycg1p) [K06677]
PAS_chr2-1_0627: Non-SMC subunit of the condensin complex (Smc2p-Smc4p-Ycs4p-Brn1p-Ycg1p) [K06678]

## Compounds on the reference map, across all species
Orthophosphate; 3',5'-Cyclic AMP

## Related pathways
Ubiquitin mediated proteolysis
